A KEGG organism pathway
Organism: Metapseudomonas furukawaii (Prokaryotes > Bacteria > other Gammaproteobacteria > Metapseudomonas)
Genes are placed on KEGG's reference pathway by orthology. The organism may not use every step.

## Reaction sequence 1 (genes listed for only part of it)
1) Phenylacetic acid => Phenylacetyl-CoA. ATP + Phenylacetic acid + CoA <=> AMP + Diphosphate + Phenylacetyl-CoA (R02539, EC 6.2.1.30). Catalysed by phenylacetate-CoA ligase: KF707C_30470.
2) Phenylacetyl-CoA => 2-(1,2-Epoxy-1,2-dihydrophenyl)acetyl-CoA. Phenylacetyl-CoA + Oxygen + NADPH + H+ <=> 2-(1,2-Epoxy-1,2-dihydrophenyl)acetyl-CoA + H2O + NADP+ (R09838, EC 1.14.13.149). Catalysed by ring-1,2-phenylacetyl-CoA epoxidase subunit PaaA: KF707C_30670; ring-1,2-phenylacetyl-CoA epoxidase subunit PaaC: KF707C_30690; ring-1,2-phenylacetyl-CoA epoxidase subunit PaaE: KF707C_30710.
3) 2-(1,2-Epoxy-1,2-dihydrophenyl)acetyl-CoA <=> 2-Oxepin-2(3H)-ylideneacetyl-CoA (R09837, EC 5.3.3.18). Catalysed by 2-(1,2-epoxy-1,2-dihydrophenyl)acetyl-CoA isomerase: KF707C_17590, KF707C_30430.
4) 2-Oxepin-2(3H)-ylideneacetyl-CoA => 3-Oxo-5,6-dehydrosuberyl-CoA semialdehyde. 2-Oxepin-2(3H)-ylideneacetyl-CoA + H2O <=> 3-Oxo-5,6-dehydrosuberyl-CoA semialdehyde (R09836, EC 3.3.2.12). Catalysed by oxepin-CoA hydrolase / 3-oxo-5,6-dehydrosuberyl-CoA semialdehyde dehydrogenase: KF707C_30750.
5) 3-Oxo-5,6-dehydrosuberyl-CoA semialdehyde => 3-Oxo-5,6-dehydrosuberyl-CoA. 3-Oxo-5,6-dehydrosuberyl-CoA semialdehyde + NADP+ + H2O <=> 3-Oxo-5,6-dehydrosuberyl-CoA + NADPH + H+ (R09820, EC 1.2.1.91). Catalysed by oxepin-CoA hydrolase / 3-oxo-5,6-dehydrosuberyl-CoA semialdehyde dehydrogenase: KF707C_30750.
6) 3-Oxo-5,6-dehydrosuberyl-CoA => 5-Carboxy-2-pentenoyl-CoA. 3-Oxo-5,6-dehydrosuberyl-CoA + CoA <=> 5-Carboxy-2-pentenoyl-CoA + Acetyl-CoA (R09839, EC 2.3.1.223). Catalysed by 2-(1,2-epoxy-1,2-dihydrophenyl)acetyl-CoA isomerase: KF707C_17590, KF707C_30430.
7) 5-Carboxy-2-pentenoyl-CoA => (3S)-3-Hydroxyadipyl-CoA. 5-Carboxy-2-pentenoyl-CoA + H2O <=> (3S)-3-Hydroxyadipyl-CoA (R06942, EC 4.2.1.17). Catalysed by enoyl-CoA hydratase: KF707C_25230, KF707C_30290, KF707C_30420.
8) (3S)-3-Hydroxyadipyl-CoA => 3-Oxoadipyl-CoA. (3S)-3-Hydroxyadipyl-CoA + NAD+ <=> 3-Oxoadipyl-CoA + NADH + H+ (R06941, EC 1.1.1.157). Catalysed by 3-hydroxybutyryl-CoA dehydrogenase: KF707C_30440, KF707C_37380.
9) 3-Oxoadipyl-CoA => Succinyl-CoA. Reaction R00829. No gene is listed for this step.

## Reaction sequence 2 (genes listed for only part of it)
1) trans-Cinnamate => cis-3-(3-Carboxyethenyl)-3,5-cyclohexadiene-1,2-diol. trans-Cinnamate + Oxygen + NADH + H+ <=> cis-3-(3-Carboxyethenyl)-3,5-cyclohexadiene-1,2-diol + NAD+ (R06783, EC 1.14.12.19). Catalysed by 3-phenylpropionate/trans-cinnamate dioxygenase ferredoxin reductase component: KF707C_37600.
2) cis-3-(3-Carboxyethenyl)-3,5-cyclohexadiene-1,2-diol => trans-2,3-Dihydroxycinnamate. Reaction R06785. No gene is listed for this step.
3) From the substrate of step 1: trans-Cinnamate => trans-3-Hydroxycinnamate. Reaction R06781. No gene is listed for this step.
4) trans-3-Hydroxycinnamate => trans-2,3-Dihydroxycinnamate. trans-3-Hydroxycinnamate + Oxygen + NADH + H+ <=> trans-2,3-Dihydroxycinnamate + H2O + NAD+ (R06787, EC 1.14.13.127). Catalysed by 3-(3-hydroxy-phenyl)propionate hydroxylase: KF707C_20860.
5) trans-2,3-Dihydroxycinnamate => 2-Hydroxy-6-ketononatrienedioate. Reaction R06788. No gene is listed for this step.
6) 2-Hydroxy-6-ketononatrienedioate => 2-Hydroxy-2,4-pentadienoate. 2-Hydroxy-6-ketononatrienedioate + H2O <=> 2-Hydroxy-2,4-pentadienoate + Fumarate (R06789, EC 3.7.1.14). Catalysed by 2-hydroxy-6-oxonona-2,4-dienedioate hydrolase: bphD (KF707C_16220).
7) 2-Hydroxy-2,4-pentadienoate => 4-Hydroxy-2-oxopentanoate. Reaction R02601. No gene is listed for this step.
8) 4-Hydroxy-2-oxopentanoate => Acetaldehyde. Acetaldehyde + Pyruvate <=> 4-Hydroxy-2-oxopentanoate (R00750, EC 4.1.3.39). Catalysed by 4-hydroxy 2-oxovalerate aldolase: bzaH (KF707C_15580).
9) Acetaldehyde <=> Acetyl-CoA. Acetaldehyde + CoA + NAD+ <=> Acetyl-CoA + NADH + H+ (R00228, EC 1.2.1.10). Catalysed by acetaldehyde dehydrogenase: bzaG (KF707C_15570).

## Further reactions
- 2-Hydroxy-6-oxonona-2,4-diene-1,9-dioate => Succinate + 2-Hydroxy-2,4-pentadienoate. 2-Hydroxy-2,4-pentadienoate + Succinate <=> 2-Hydroxy-6-oxonona-2,4-diene-1,9-dioate + H2O (R02603, EC 3.7.1.14). Catalysed by 2-hydroxy-6-oxonona-2,4-dienedioate hydrolase: bphD.
- 3-(3-Hydroxyphenyl)propanoic acid => 3-(2,3-Dihydroxyphenyl)propanoate. 3-(3-Hydroxyphenyl)propanoic acid + Oxygen + NADH + H+ <=> 3-(2,3-Dihydroxyphenyl)propanoate + H2O + NAD+ (R06786, EC 1.14.13.127). Catalysed by 3-(3-hydroxy-phenyl)propionate hydroxylase: KF707C_20860.
- Phenylpropanoate => cis-3-(Carboxy-ethyl)-3,5-cyclo-hexadiene-1,2-diol. Phenylpropanoate + Oxygen + NADH + H+ <=> cis-3-(Carboxy-ethyl)-3,5-cyclo-hexadiene-1,2-diol + NAD+ (R06782, EC 1.14.12.19). Catalysed by 3-phenylpropionate/trans-cinnamate dioxygenase ferredoxin reductase component: KF707C_37600.
- Phenylpyruvate <=> L-Phenylalanine. L-Phenylalanine + 2-Oxoglutarate <=> Phenylpyruvate + L-Glutamate (R00694, EC 2.6.1.1, 2.6.1.57, 2.6.1.9). Catalysed by aspartate aminotransferase: KF707C_31790; histidinol-phosphate aminotransferase: KF707C_39270, KF707C_9710; aromatic-amino-acid transaminase: KF707C_35780.
- D-Phenylalanine => Phenylpyruvate. D-Phenylalanine + H2O + Quinone <=> Phenylpyruvate + Ammonia + Hydroquinone (R01374, EC 1.4.5.1). Catalysed by D-amino-acid dehydrogenase: KF707C_55560.
- Phenylpyruvate => 2-Hydroxyphenylacetate. Phenylpyruvate + Oxygen <=> 2-Hydroxyphenylacetate + CO2 (R01372, EC 1.13.11.27). Catalysed by 4-hydroxyphenylpyruvate dioxygenase: KF707C_14850.
- Phenylacetaldehyde <=> Phenylacetic acid. Phenylacetaldehyde + NAD+ + H2O <=> Phenylacetic acid + NADH + H+ (R02536, EC 1.2.1.39). Catalysed by phenylacetaldehyde dehydrogenase: KF707C_25110, KF707C_30350, KF707C_31870.
- 2-Phenylacetamide => Phenylacetic acid. 2-Phenylacetamide + H2O <=> Phenylacetic acid + Ammonia (R02540, EC 3.5.1.4). Catalysed by amidase: KF707C_29800, KF707C_41610, KF707C_46640, KF707C_4760.
- L-Phenylalanine => N-Acetyl-L-phenylalanine. Acetyl-CoA + L-Phenylalanine <=> CoA + N-Acetyl-L-phenylalanine (R00693, EC 2.3.1.53). Catalysed by L-phenylalanine/L-methionine N-acetyltransferase: KF707C_23170.
- L-Phenylalanine => 2-Phenylacetamide. L-Phenylalanine + Oxygen <=> 2-Phenylacetamide + CO2 (R00698, EC 1.11.1.21). Catalysed by catalase-peroxidase: KF707C_5800.
- Phenethylamine <=> Phenylacetaldehyde. Phenethylamine + Oxygen + H2O <=> Phenylacetaldehyde + Ammonia + Hydrogen peroxide (R02613, EC 1.4.3.4). Catalysed by monoamine oxidase: KF707C_3160, KF707C_38200, KF707C_38430.
- L-Phenylalanine => L-Tyrosine. Tetrahydrobiopterin + L-Phenylalanine + Oxygen <=> Dihydrobiopterin + L-Tyrosine + H2O (R01795, EC 1.14.16.1). Catalysed by phenylalanine-4-hydroxylase: KF707C_31770.

Name of this pathway: Phenylalanine metabolism - Metapseudomonas furukawaii
KEGG pathway pfuw00360
Class: Metabolism > Amino acid metabolism
